One subsystem of EMBL GEMs Paenibacillus bovis BD3526, a genome-scale metabolic model of Paenibacillus bovis BD3526: 3 reactions and 4 genes.
The model file names no subsystems; reactions are grouped by the subsystem or pathway that their identifiers have in BiGG, VMH, KEGG or MetaCyc, so a group may be only a fragment of its pathway.

- Glycine + H2O + O2 → Glyoxylate + Hydrogen peroxide + Ammonium in the cytosol. Glycine oxidase (EC 1.4.3.19, 1.4.3.3), encoded by WP_087071277.1.
- Glyoxylate + H2O + NAD+ → 2 H+ + NADH + Oxalate in the cytosol. Glyoxylate oxidase, encoded by WP_060534813.1 or WP_060536080.1.
- Glyoxylate + H2O + O2 → H+ + Hydrogen peroxide + Oxalate in the cytosol. Glyoxylate dehydrogenase (EC 1.2.3.5), encoded by WP_060536565.1.

Subsystem: Glyoxylate and dicarboxylate metabolism